One subsystem of Path2Models BMID000000142791, a genome-scale metabolic model of Natrinema sp. (strain J7-2): 2 reactions and 7 genes.
The model assigns no subsystems; reactions are grouped by the KEGG pathway of their KEGG reaction, so a group may be only a fragment of its pathway. Arrows are two-way because the pipeline did not curate directions.

1. butanoyl-CoA:acetyl-CoA C-butanoyltransferase, EC 2.3.1.155, 2.3.1.16, 2.3.1.9
   CoA + 3-oxohexanoyl-CoA ⇌ acetyl-CoA(4-) + butanoyl-CoA  (intracellular)
   Genes: NJ7G_0784 or NJ7G_2315 or NJ7G_3395 or NJ7G_3667

2. Palmitoyl-CoA hydrolase, EC 3.1.2.2, 3.1.2.22
   H2O + palmitoyl-CoA ⇌ H(+) + palmitate + CoA  (intracellular)
   Genes: NJ7G_0111 or NJ7G_0182 or NJ7G_3331

Genes: NJ7G_0784, NJ7G_2315, NJ7G_3395, NJ7G_3667, NJ7G_0111, NJ7G_0182, NJ7G_3331

Subsystem: Fatty acid elongation